Phosphatidylinositol phosphate biosynthesis in Amycolatopsis acidicola

Class: Phospholipid metabolism. Proteins placed by automatic annotation (unreviewed entries).

Member. Genes: FPZ12_042650 (A0A5N0UK56)
  a CDP-1,2-diacyl-sn-glycerol + 1D-myo-inositol 3-phosphate = a 1,2-diacyl-sn-glycero-3-phospho-(1D-myo-inositol-3-phosphate) + CMP + H(+) [RHEA:60504]
  1,2-di-(9Z-octadecenoyl)-sn-glycero-3-cytidine-5'-diphosphate + 1D-myo-inositol 3-phosphate = 1,2-di-(9Z-octadecenoyl)-sn-glycero-3-phospho-(1D-myo-inositol-3-phosphate) + CMP + H(+) [RHEA:61216]
